Protein lipoylation via endogenous pathway in Cellulophaga algicola DSM 14237

Class: Protein modification. Proteins placed by automatic annotation (unreviewed entries).

Sub-pathway: protein N(6)-(lipoyl)lysine from octanoyl-[acyl-carrier-protein]
Step 1 of 2: lipoyl(octanoyl) transferase (EC 2.3.1.181). Genes: lipB (Celal_0784, E6XER6)
  octanoyl-[ACP] + L-lysyl-[protein] = N(6)-octanoyl-L-lysyl-[protein] + holo-[ACP] + H(+) [RHEA:17665]
Step 2 of 2: lipoyl synthase (EC 2.8.1.8). Genes: lipA (Celal_2305, E6X6Q9)
  [[Fe-S] cluster scaffold protein carrying a second [4Fe-4S](2+) cluster] + N(6)-octanoyl-L-lysyl-[protein] + 2 oxidized [2Fe-2S]-[ferredoxin] + 2 S-adenosyl-L-methionine + 4 H(+) = [[Fe-S] cluster scaffold protein] + N(6)-[(R)-dihydrolipoyl]-L-lysyl-[protein] + 4 Fe(3+) + 2 hydrogen sulfide + 2 5'-deoxyadenosine + 2 L-methionine + 2 reduced [2Fe-2S]-[ferredoxin] [RHEA:16585]
